L-isoleucine biosynthesis in Shewanella violacea DSS12

Class: Amino-acid biosynthesis. Proteins placed by automatic annotation (unreviewed entries).

Sub-pathway: 2-oxobutanoate from L-threonine
Step 1 of 1: threonine ammonia-lyase (EC 4.3.1.19). Genes: ilvA (SVI_3864, D4ZCU0)
  L-threonine = 2-oxobutanoate + NH4(+) [RHEA:22108]

Sub-pathway: L-isoleucine from 2-oxobutanoate
Step 1 of 4: acetolactate synthase (EC 2.2.1.6). Genes: ilvG (SVI_3868, D4ZCU4), ilvI (SVI_2593, D4ZLL5), ilvH (SVI_2594, D4ZLL6)
  2 pyruvate + H(+) = (2S)-2-acetolactate + CO2 [RHEA:25249]
Step 2 of 4: ketol-acid reductoisomerase (NADP(+)) (EC 1.1.1.86); ketol-acid reductoisomerase [NAD(P)(+)] (EC 1.1.1.383). Genes: ilvC (SVI_3870, D4ZCU6)
  (2R)-2,3-dihydroxy-3-methylbutanoate + NADP(+) = (2S)-2-acetolactate + NADPH + H(+) [RHEA:22068]
Step 3 of 4: dihydroxy-acid dehydratase (EC 4.2.1.9). Genes: ilvD (SVI_3865, D4ZCU1)
  (2R)-2,3-dihydroxy-3-methylbutanoate = 3-methyl-2-oxobutanoate + H2O [RHEA:24809]
  (2R,3R)-2,3-dihydroxy-3-methylpentanoate = (S)-3-methyl-2-oxopentanoate + H2O [RHEA:27694]
Step 4 of 4: branched-chain-amino-acid transaminase (EC 2.6.1.42). Genes: ilvE-2 (SVI_3956, D4ZD32)
  L-isoleucine + 2-oxoglutarate = (S)-3-methyl-2-oxopentanoate + L-glutamate [RHEA:24801]
  L-leucine + 2-oxoglutarate = 4-methyl-2-oxopentanoate + L-glutamate [RHEA:18321]
  L-valine + 2-oxoglutarate = 3-methyl-2-oxobutanoate + L-glutamate [RHEA:24813]
Step 4 of 4: branched-chain-amino-acid transaminase (EC 2.6.1.42). Genes: ilvE-1 (SVI_3866, D4ZCU2)
  L-valine + 2-oxoglutarate = 3-methyl-2-oxobutanoate + L-glutamate [RHEA:24813]
  L-isoleucine + 2-oxoglutarate = (S)-3-methyl-2-oxopentanoate + L-glutamate [RHEA:24801]
  L-leucine + 2-oxoglutarate = 4-methyl-2-oxopentanoate + L-glutamate [RHEA:18321]
